A KEGG organism pathway
Organism: Propithecus coquereli (Coquerel's sifaka) (Eukaryotes > Animals > Mammals > Primates)
Projected from a reference pathway through KEGG orthologs, so not all of it need apply to this organism.

[Interactions and regulation (reference wiring, genes placed by orthology)]
  LAMA1/LAMA2 binds DAG1.
  DAG1 binds DAG1.
  SSPN binds the complex of SGCD + SGCG/SGCZ + SGCB + SGCA/SGCE.
  The complex of SGCD + SGCG/SGCZ + SGCB + SGCA/SGCE binds DAG1.
  DMD binds DAG1.
  CAV3 binds NOS1.
  NOS1 binds the complex of SNTA1/SNTB1/SNTB2 + DMD.
  Calcium cation activates RYR2.
  CDH2 binds CDH2.
  CTNNB1 activates TCF7 group (TCF7, TCF7L1, TCF7L2, LEF1).
  JUP activates TCF7 group.
  DSC2 has lost its interaction with DSC2.
  DSG2 has lost its interaction with DSG2.
  DSC2 has lost its interaction with DSG2.
  GJA1 binds GJA1.
  DSG2 has lost its interaction with DSC2.

[Genes]
  SNTA1 (105804957): alpha-1-syntrophin [K24063]
  DAG1 (105805137): dystroglycan [K06265]
  CACNG2 (105805215): voltage-dependent calcium channel gamma-2 subunit [K04867]
  CACNA1D (105805290): voltage-dependent L-type calcium channel subunit alpha-1D isoform X1 [K04851]
  DMD (105805756): dystrophin [K10366]
  ACTB (105805953): actin, cytoplasmic 1 [K05692]
  ATP2A1 (105806040): sarcoplasmic/endoplasmic reticulum calcium ATPase 1 isoform X1 [K05853; EC 7.2.2.10]
  DSP (105806478): desmoplakin [K10381]
  SGCB (105806694): beta-sarcoglycan [K12566]
  SGCZ (105807522): zeta-sarcoglycan isoform X1 [K27062]
  SSPN (105807604): sarcospan [K22194]
  PKP2 (105807615): plakophilin-2 [K12642]
  ITGB5 (105808035): integrin beta-5 [K06588]
  CDH2 (105808206): cadherin-2 isoform X1 [K06736]
  ITGB1 (105808525): integrin beta-1 [K05719]
  DES (105808798): desmin [K07610]
  CACNG8 (105809498): voltage-dependent calcium channel gamma-8 subunit [K04873]
  CACNA2D3 (105809503): voltage-dependent calcium channel subunit alpha-2/delta-3 [K04860]
  CACNG6 (105809557): voltage-dependent calcium channel gamma-6 subunit [K04871]
  CACNG7 (105809568): voltage-dependent calcium channel gamma-7 subunit [K04872]
  ITGA10 (105809606): integrin alpha-10 isoform X1 [K06586]
  GJA1 (105809912): gap junction alpha-1 protein [K07372]
  TCF7L1 (105810284): transcription factor 7-like 1 [K04490]
  CACNG3 (105810904): voltage-dependent calcium channel gamma-3 subunit [K04868]
  CTNNA1 (105812013): catenin alpha-1 [K05691]
  SNTB1 (105812180): beta-1-syntrophin [K24064]
  CAV3 (105812283): caveolin-3 [K12959]
  CACNA2D4 (105812907): voltage-dependent calcium channel subunit alpha-2/delta-4 [K04861]
  SGCE (105813217): epsilon-sarcoglycan isoform X1 [K27061]
  CTNNA2 (105813690): catenin alpha-2 isoform X1 [K05691]
  SGCG (105814806): gamma-sarcoglycan [K12564]
  SGCD (105815242): delta-sarcoglycan [K12563]
  105815312: voltage-dependent calcium channel L type alpha-1S [K04857]
  ITGA6 (105815600): integrin alpha-6 isoform X1 [K06485]
  CACNA1C (105815791): voltage-dependent L-type calcium channel subunit alpha-1C isoform X1 [K04850]
  ITGA4 (105815884): integrin alpha-4 [K06483]
  TCF7 (105816027): transcription factor 7 isoform X1 [K02620]
  LAMA1 (105816588): laminin subunit alpha-1 [K05637]
  CACNA1F (105816783): voltage-dependent L-type calcium channel subunit alpha-1F isoform X1 [K04853]
  ITGA5 (105816954): integrin alpha-5 [K06484]
  ATP2A3 (105817018): sarcoplasmic/endoplasmic reticulum calcium ATPase 3 [K05853; EC 7.2.2.10]
  ITGA7 (105817164): integrin alpha-7 isoform X1 [K06583]
  CACNB3 (105817570): voltage-dependent L-type calcium channel subunit beta-3 isoform X1 [K04864]
  SLC8A2 (105817638): sodium/calcium exchanger 2 [K05849]
  105817935: LOW QUALITY PROTEIN: integrin beta-7-like [K06590]
  SLC8A1 (105817964): sodium/calcium exchanger 1 [K05849]
  LEF1 (105818969): lymphoid enhancer-binding factor 1 isoform X1 [K04492]
  ITGA2 (105819095): integrin alpha-2 [K06481]
  ITGA1 (105819125): integrin alpha-1 [K06480]
  ITGB6 (105819557): integrin beta-6 [K06589]
  SLC8A3 (105819777): sodium/calcium exchanger 3 isoform X1 [K05849]
  ACTG1 (105819999): actin, cytoplasmic 2 [K05692]
  DSG2 (105820140): desmoglein-2 [K07597]
  DSC2 (105820179): desmocollin-2 isoform X1 [K07601]
  JUP (105820262): junction plakoglobin [K10056]
  CACNG1 (105820424): voltage-dependent calcium channel gamma-1 subunit [K04866]
  CACNG4 (105820426): voltage-dependent calcium channel gamma-4 subunit [K04869]
  CACNG5 (105820427): voltage-dependent calcium channel gamma-5 subunit [K04870]
  CTNNA3 (105821794): catenin alpha-3 [K05691]
  LMNA (105821834): lamin [K12641]
  ITGA2B (105822120): integrin alpha-IIb [K06476]
  CACNB4 (105822257): voltage-dependent L-type calcium channel subunit beta-4 isoform X1 [K04865]
  ITGB8 (105822435): integrin beta-8 isoform X1 [K06591]
  105822640: integrin beta-3-like [K06493]
  RYR2 (105823069): LOW QUALITY PROTEIN: ryanodine receptor 2 [K04962]
  SGCA (105823071): alpha-sarcoglycan isoform X1 [K12565]
  ACTN2 (105823072): alpha-actinin-2 [K21073]
  SNTB2 (105823392): beta-2-syntrophin [K24064]
  LAMA2 (105823559): laminin subunit alpha-2 [K05637]
  ITGA8 (105823658): integrin alpha-8 [K06584]
  CACNB2 (105823690): voltage-dependent L-type calcium channel subunit beta-2 isoform X1 [K04863]
  CACNB1 (105823878): voltage-dependent L-type calcium channel subunit beta-1 isoform X1 [K04862]
  EMD (105824520): emerin [K12569]
  ITGA3 (105824609): integrin alpha-3 isoform X1 [K06482]
  ITGB4 (105824713): integrin beta-4 [K06525]
  NOS1 (105825189): nitric oxide synthase, brain [K13240; EC 1.14.13.39]
  CTNNB1 (105825335): catenin beta-1 [K02105]
  ATP2A2 (105825610): sarcoplasmic/endoplasmic reticulum calcium ATPase 2 [K05853; EC 7.2.2.10]
  ITGAV (105825770): integrin alpha-V isoform X1 [K06487]
  TCF7L2 (105826013): transcription factor 7-like 2 isoform X1 [K04491]
  ITGA11 (105826800): integrin alpha-11 [K06587]
  105826943: voltage-dependent calcium channel L type alpha-1S [K04857]
  ACTN3 (105827231): alpha-actinin-3 isoform X1 [K21073]
  ITGA9 (105827543): integrin alpha-9 isoform X1 [K06585]
  CACNA2D2 (105827606): voltage-dependent calcium channel subunit alpha-2/delta-2 isoform X3 [K04859]

[Compounds on the reference map, across all species]
Calcium cation; Sodium cation

The pathway described above: Arrhythmogenic right ventricular cardiomyopathy - Propithecus coquereli (Coquerel's sifaka)
KEGG pathway pcoq05412
Class: Human Diseases > Cardiovascular disease

Arrhythmogenic right ventricular cardiomyopathy (ARVC) is an inherited heart muscle disease that may result in arrhythmia, heart failure, and sudden death. The hallmark pathological findings are progressive myocyte loss and fibrofatty replacement, with a predilection for the right ventricle. A number of genetic studies have identified mutations in various components of the cardiac desmosome that have important roles in the pathogenesis of ARVC. Disruption of desmosomal function by defective proteins might lead to death of myocytes under mechanical stress. The myocardial injury may be accompanied by inflammation. Since regeneration of cardiac myocytes is limited, repair by fibrofatty replacement occurs. Several studies have implicated that desmosome dysfunction results in the delocalization and nuclear translocation of plakoglobin. As a result, competition between plakoglobin and beta-catenin will lead to the inhibition of Wnt/beta-catenin signaling, resulting in a shift from a myocyte fate towards an adipocyte fate of cells. The ryanodine receptor plays a crucial part in electromechanical coupling by control of release of calcium from the sarcoplasmic reticulum into the cytosol. Therefore, defects in this receptor could result in an imbalance of calcium homeostasis that might trigger cell death.

[Diseases]
  Arrhythmogenic right ventricular cardiomyopathy (H00293)

[Related pathways]
  Cardiac muscle contraction; Wnt signaling pathway; ECM-receptor interaction; Gap junction
